L-arginine degradation VI (arginase 2 pathway) in Penicillium solitum
Subsystem of Psolitum (Penicillium-GEMs), a genome-scale metabolic model of Penicillium solitum. It holds 3 reactions and 2 genes.
The model file names no subsystems; reactions are grouped by the subsystem or pathway that their identifiers have in BiGG, VMH, KEGG or MetaCyc, so a group may be only a fragment of its pathway.

1. no name PYRROLINECARBREDUCT-ENZRXN
   (S)-1-pyrroline-5-carboxylate + NAD(P)H + 2 H+ → NAD(P)+ + L-proline  (CCO-CYTOSOL)
   Genes: PENSP10T00000004454

2. Ornithine--oxo-glutarate aminotransferase
   L-ornithine + 2-oxoglutarate ⇌ L-glutamate-5-semialdehyde + L-glutamate  (CCO-CYTOSOL)
   Genes: PENSP10T00000007261

3. no name SPONTPRO-RXN
   H+ + (S)-1-pyrroline-5-carboxylate + H2O ⇌ L-glutamate-5-semialdehyde  (CCO-CYTOSOL)
   Genes: unknown gene